Organism: Punica granatum
Source: MapMan bin assignment (PLAZA 5.0)

Genes assigned to this bin (1):
- PGR142G4331

MapMan bin: RNA biosynthesis > RNA polymerase II-dependent transcription > transcription co-activation > MEDIATOR complex > head module > component MED11
Identifier: 15.3.4.4.1.3
Parent bin: RNA biosynthesis > RNA polymerase II-dependent transcription > transcription co-activation > MEDIATOR complex > head module
